# MXRA7
Organism: Homo sapiens
Evidence: text mining, prediction, high-throughput screens or automatic expansion of pathway diagrams; not curated as such by hand
Identifier: P84157
Protein name: Matrix-remodeling-associated protein 7

Text-mined or predicted regulation:
1. FOS (Protein c-Fos) regulates transcription of MXRA7 [PAZAR, DoRothEA confidence D; PMID 20139302]
2. HIF1A (Hypoxia-inducible factor 1-alpha) regulates transcription of MXRA7 [HTRIdb, PAZAR, DoRothEA confidence D; PMID 19828020]
3. Transcription factors without a cited paper, each regulates transcription of MXRA7: CEBPA, CTCF, ETS1, FOXA1, GATA3, HNF4A, MITF, STAT1, TFAP2C, TP53, ZNF263 [PAZAR, DoRothEA confidence D]; EGR1 [HOCOMOCO, PAZAR, DoRothEA confidence C]; MYCN [ReMap, DoRothEA confidence D]

Intercellular roles and location: cell surface, intracellular, plasma membrane transmembrane, secreted, transmembrane